Gut microbiome atlas model msp_1390: Glutathione metabolism
Organism: unclassified Candidatus Gastranaerophilales (metagenomic species pangenome msp_1390)
6 reactions.
The model file names no subsystems; reactions are grouped by the subsystem or pathway that their identifiers have in BiGG, VMH, KEGG or MetaCyc, so a group may be only a fragment of its pathway.

1. membrane alanyl aminopeptidase, EC 3.4.11.2, 3.4.11.1, 3.4.11.23, 3.4.13.3
   H2O + Cys-Gly <-> Glycine + L-Cysteine  (cytosol)

2. gamma-L-Glutamyl-L-cysteine:glycine ligase (ADP-forming), EC 6.3.2.3
   ATP + Glycine + gamma-Glutamylcysteine -> ADP + Phosphate + GSH + H+  (cytosol)

3. L-Glutamate:L-cysteine gamma-ligase (ADP-forming), EC 6.3.2.2
   ATP + L-Glutamate + L-Cysteine -> ADP + Phosphate + H+ + gamma-Glutamylcysteine  (cytosol)

4. S-adenosylmethioninamine:cadaverine 3-aminopropyltransferase, EC 2.5.1.16
   S-Adenosylmethioninamine + Cadaverine -> H+ + 5-Methylthioadenosine + Aminopropylcadaverine  (cytosol)

5. 2'-deoxyribonucleoside-diphosphate:tryparedoxin-disulfide, EC 1.17.4.1
   H2O + 2'-Deoxyribonucleoside diphosphate + Tryparedoxin disulfide -> 2 H+ + Ribonucleoside diphosphate + Tryparedoxin  (cytosol)

6. 2'-deoxyribonucleoside-diphosphate:trypanothione-disulfide, EC 1.17.4.1
   TSH + Ribonucleoside diphosphate -> H2O + TSST + 2'-Deoxyribonucleoside diphosphate  (cytosol)